MapMan bin: Protein homeostasis > ubiquitin-proteasome system > N-degron pathways > Arg/N-degron pathway > N-terminal modification > arginyl-tRNA-protein transferase (ATE)
Species: Cucumis sativus L.
Database: MapMan bin assignment (PLAZA 5.0)
Identifier: 19.2.1.2.1.2
Parent bin: Protein homeostasis > ubiquitin-proteasome system > N-degron pathways > Arg/N-degron pathway > N-terminal modification

Genes assigned to this bin (1):
- CsaV3_6G001760
